Isoleucine, leucine, valine biosynthesis in Natronosalvus vescus CGA3

Genome GCF_023973145.1 (Euryarchaeota); 10 of 11 orthologous groups present.

- IlvA, Threonine deaminase (COG1171; EC 4.3.1.19): NGM68_RS08470 (WP_252701204.1, 406 aa), NGM68_RS11410 (WP_252698253.1, 403 aa)
  L-threonine = 2-oxobutanoate + NH4(+)
- IlvB, Acetolactate synthase large subunit (COG0028; EC 2.2.1.6): NGM68_RS15880 (WP_252699205.1, 601 aa), NGM68_RS17575 (WP_252699515.1, 588 aa)
  2 pyruvate + H(+) = (2S)-2-acetolactate + CO2
- IlvH, Acetolactate synthase small subunit (COG0440; EC 2.2.1.6): NGM68_RS15875 (WP_252699204.1, 228 aa)
  2 pyruvate + H(+) = (2S)-2-acetolactate + CO2
- IlvC, Ketol-acid reductoisomerase (COG0059; EC 1.1.1.86): NGM68_RS15870 (WP_252699203.1, 355 aa)
  (1) (2R)-2,3-dihydroxy-3-methylbutanoate + NADP(+) = (2S)-2-acetolactate + NADPH + H(+). (2) (2R,3R)-2,3-dihydroxy-3-methylpentanoate + NADP(+) = (S)-2-ethyl-2-hydroxy-3-oxobutanoate + NADPH + H(+)
- IlvD, Dihydroxyacid dehydratase (COG0129; EC 4.2.1.9): NGM68_RS13520 (WP_252698762.1, 580 aa)
  (2R)-2,3-dihydroxy-3-methylbutanoate = 3-methyl-2-oxobutanoate + H2O
- LeuA, Isopropylmalate synthase (COG0119; EC 2.3.3.13): NGM68_RS15885 (WP_311136070.1, 414 aa), NGM68_RS16005 (WP_252701441.1, 503 aa)
  3-methyl-2-oxobutanoate + acetyl-CoA + H2O = (2S)-2-isopropylmalate + CoA + H(+)
- LeuC, 3-isopropylmalate dehydratase large subunit (COG0065; EC 4.2.1.33): NGM68_RS15860 (WP_252699201.1, 473 aa)
  (2R,3S)-3-isopropylmalate = (2S)-2-isopropylmalate
- LeuD, 3-isopropylmalate dehydratase small subunit (COG0066; EC 4.2.1.33): NGM68_RS15855 (WP_252699200.1, 214 aa)
  (2R,3S)-3-isopropylmalate = (2S)-2-isopropylmalate
- IlvE, Branched-chain amino acid aminotransferase (COG0115; EC 2.6.1.42): NGM68_RS06635 (WP_252700858.1, 297 aa), NGM68_RS16460 (WP_252699310.1, 309 aa)
  L-leucine + 2-oxoglutarate = 4-methyl-2-oxopentanoate + L-glutamate
- AspB, Alanine aminotransferase (COG0436; EC 2.6.1.2): NGM68_RS03305 (WP_252700226.1, 395 aa), NGM68_RS06515 (WP_252700834.1, 354 aa), NGM68_RS06665 (WP_252700864.1, 366 aa), NGM68_RS07255 (WP_252700980.1, 392 aa), NGM68_RS14615 (WP_252698972.1, 373 aa)
  L-alanine + 2-oxoglutarate = pyruvate + L-glutamate
Not found in this genome: TyrB (COG1448)
